Gut microbiome atlas model msp_1173c: Porphyrin and chlorophyll metabolism
Organism: unclassified Oscillospiraceae (metagenomic species pangenome msp_1173c)
17 reactions.
The model file names no subsystems; reactions are grouped by the subsystem or pathway that their identifiers have in BiGG, VMH, KEGG or MetaCyc, so a group may be only a fragment of its pathway.

- 2 5-Aminolevulinate → 2 H2O + H+ + Porphobilinogen in the cytosol. 5-Aminolevulinate hydro-lyase(adding 5-aminolevulinate and (EC 4.2.1.24), no gene assigned.
- H2O + 4 Porphobilinogen → 4 NH3 + Hydroxymethylbilane in the cytosol. Porphobilinogen ammonia-lyase (polymerizing) (EC 2.5.1.61, 4.3.1.8), no gene assigned.
- Hydroxymethylbilane ⇌ H2O + UroporphyrinogenIII in the cytosol. Hydroxymethylbilane hydro-lyase(cyclizing) (EC 4.2.1.75), no gene assigned.
- Protoporphyrin + Fe2+ → Heme + 2 H+ in the cytosol. Protoporphyrin ferro-lyase (EC 4.99.1.1), no gene assigned.
- 5-Aminolevulinate ⇌ L-Glutamate1-semialdehyde in the cytosol. (S)-4-Amino-5-oxopentanoate 4,5-aminomutase (EC 5.4.3.8), no gene assigned.
- NADPH + H+ + L-Glutamyl-tRNA-Glu ⇌ NADP + L-Glutamate1-semialdehyde + tRNA-Glu in the cytosol. L-glutamate-semialdehyde: NADP+ (EC 1.2.1.70), no gene assigned.
- ATP + L-Glutamate + H+ + tRNA-Glu → PPi + AMP + L-Glutamyl-tRNA-Glu in the cytosol. L-Glutamate:tRNA(Glu) ligase (AMP-forming) (EC 6.1.1.17, 6.1.1.24), no gene assigned.
- H2O + alpha-Ribazole 5'-phosphate → Phosphate + H+ + alpha-Ribazole in the cytosol. alpha-ribazole 5-phosphate phosphatase (EC 3.1.3.73), no gene assigned.
- ADP + H+ + Adenosyl cobinamide phosphate → ATP + Adenosyl cobinamide in the cytosol. Adenosyl cobinamide kinase (EC 2.7.1.156), no gene assigned.
- GTP + H+ + Adenosyl cobinamide phosphate ⇌ PPi + Adenosylcobinamide-GDP in the cytosol. Adenosyl cobinamide phosphate guanyltransferase (EC 2.7.7.62), no gene assigned.
- 4 H2O + 4 ATP + 4 L-Glutamine + Adenosyl cobyrinate diamide ⇌ 4 ADP + 4 Phosphate + 4 L-Glutamate + 4 H+ + Adenosylcobyric acid in the cytosol. adenosylcobyric acid synthase (glutamine-hydrolysing) (EC 6.3.5.10), no gene assigned.
- 2 H2O + 2 ATP + 2 L-Glutamine + Hydrogenobyrinate ⇌ 2 ADP + 2 Phosphate + 2 L-Glutamate + 2 H+ + Hydrogenobyrinate diamide in the cytosol. rxn06887 (EC 6.3.5.9), no gene assigned.
- 2 H2O + 2 ATP + 2 L-Glutamine + Cobyrinate ⇌ 2 ADP + 2 Phosphate + 2 L-Glutamate + 2 H+ + Cob(II)yrinate diamide in the cytosol. rxn06979 (EC 6.3.1.-), no gene assigned.
- Cobalt-precorrin 2 → 2 H+ + Co2+ + Sirohydrochlorin in the cytosol. sirohydrochlorin cobalt-lyase (EC 4.99.1.3), no gene assigned.
- GDP + H+ + Adenosyl cobinamide phosphate → GTP + Adenosyl cobinamide in the cytosol. rxn04413 (EC 2.7.1.156), no gene assigned.
- S-Adenosyl-homocysteine + H+ + Cobalt-precorrin 6 → S-Adenosyl-L-methionine + Cobalt-precorrin 5B in the cytosol. rxn07587 (EC 2.1.1.195), no gene assigned.
- 2 S-Adenosyl-L-methionine + CoproporphyrinogenIII ⇌ 2 CO2 + 2 L-Methionine + ProtoporphyrinogenIX + 2 5'-Deoxyadenosine in the cytosol. coproporphyrinogen-III:S-adenosyl-L-methionine (EC 1.3.99.22), no gene assigned.